Organism: Trichococcus patagoniensis. Proteins placed by automatic annotation (unreviewed entries).

Sub-pathway: protein N(6)-(lipoyl)lysine from lipoate
Step 1 of 2: lipoate--protein ligase (EC 6.3.1.20). Genes: C8U37_10170 (A0A2T5IQX7)
  L-lysyl-[lipoyl-carrier protein] + (R)-lipoate + ATP = N(6)-[(R)-lipoyl]-L-lysyl-[lipoyl-carrier protein] + AMP + diphosphate + H(+) [RHEA:49288]

Pathway: protein lipoylation via exogenous pathway (protein modification) in Trichococcus patagoniensis.
